L-tryptophan degradation via kynurenine pathway in Bradyrhizobium retamae

Class: Amino-acid degradation. Proteins placed by automatic annotation (unreviewed entries).

Sub-pathway: L-kynurenine from L-tryptophan
Step 1 of 2: tryptophan 2,3-dioxygenase (EC 1.13.11.11). Genes: kynA (CQ13_03165, A0A0R3NC29)
  L-tryptophan + O2 = N-formyl-L-kynurenine [RHEA:24536]
